Retinol metabolism in Pan troglodytes
Subsystem of Path2Models BMID000000141799, a genome-scale metabolic model of Pan troglodytes. It holds 22 reactions and 54 genes.
The model assigns no subsystems; reactions are grouped by the KEGG pathway of their KEGG reaction, so a group may be only a fragment of its pathway. Arrows are two-way because the pipeline did not curate directions.

1. beta-Carotene:oxygen 15,15'-oxidoreductase (bond-cleaving) (MNXR941_i), EC 1.13.11.63, 1.14.99.36
   2 retinal <-> dioxygen + all-trans-beta-carotene  (intracellular)
   Genes: BCO1
   KEGG R00032

2. R08392 (MNXR60764_i), EC 1.14.14.1
   H2O + NADP(+) + all-trans-4-Hydroxyretinoic acid <-> H(+) + dioxygen + retinoate + NADPH  (intracellular)
   Genes: CYP26C1 or CYP26A1 or CYP26B1 or 100608616 or CYP3A4 or CYP3A43 or CYP3A7 or CYP3A5 or CYP1A1 or CYP1A2 or CYP2C9 or CYP2C8 or LOC456052 or CYP2C19
   KEGG R08392

3. R08390 (MNXR60762_i), EC 1.14.14.1
   H2O + NADP(+) + all-trans-18-Hydroxyretinoic acid <-> H(+) + dioxygen + retinoate + NADPH  (intracellular)
   Genes: CYP26C1 or CYP26A1 or CYP26B1 or 100608616 or CYP3A4 or CYP3A43 or CYP3A7 or CYP3A5 or CYP1A1 or CYP4A11 or CYP4A22 or CYP2C9 or CYP2C8 or LOC456052 or CYP2C19
   KEGG R08390

4. R08391 (MNXR60763_i), EC 1.14.14.1
   H2O + NADP(+) + all-trans-5,6-Epoxyretinoic acid <-> H(+) + dioxygen + retinoate + NADPH  (intracellular)
   Genes: LOC456052 or 100608616 or CYP3A4 or CYP3A43 or CYP3A7 or CYP3A5
   KEGG R08391

5. Retinal:oxygen oxidoreductase (MNXR7226_i), EC 1.2.3.1, 1.2.3.11
   H2O + dioxygen + retinal <-> H(+) + hydrogen peroxide + retinoate  (intracellular)
   Genes: ALDH1A1 or ALDH1A2
   KEGG R02125

6. retinal:NAD+ oxidoreductase (MNXR4570_i), EC 1.2.1.36
   H2O + retinal + NAD(+) <-> 2 H(+) + NADH(2-) + retinoate  (intracellular)
   Genes: ALDH1A1 or ALDH1A2
   KEGG R02123

7. retinol:NAD+ oxidoreductase (MNXR4592_i), EC 1.1.1.1, 1.1.1.105
   H(+) + NADH(2-) + retinal <-> all-trans-retinol + NAD(+)  (intracellular)
   Genes: ADH4 or ADH6 or ADH1B or ADH7 or ADH5 or ADH1A or ADH1C or RDH12 or RDH11 or RDH16 or LOC468717 or RDH10 or DHRS9 or DHRS3 or DHRS4L1 or SDR16C5 or SCYL2P1
   KEGG R02124

8. 11-cis-retinol:NAD+ oxidoreductase (MNXR9969_i), EC 1.1.1.1, 1.1.1.105, 1.1.1.315
   H(+) + NADH(2-) + 11-cis-retinal <-> NAD(+) + 11-cis-retinol  (intracellular)
   Genes: RDH11 or RDH5
   KEGG R03048

9. 11-cis-retinol: NADP+ oxidoreductase (MNXR11499_i), EC 1.1.1.-, 1.1.1.300
   H(+) + 11-cis-retinal + NADPH <-> NADP(+) + 11-cis-retinol  (intracellular)
   Genes: RDH11 or RDH5
   KEGG R08380

10. all-trans-retinyl ester acylhydrolase, 11-cis-retinol forming (MNXR14240_i), EC 3.1.1.64
   retinyl ester + H2O <-> fatty acid anion + 11-cis-retinol  (intracellular)
   Genes: RPE65
   KEGG R08388

11. Palmitoyl-CoA:retinol O-acyltransferase (MNXR12654_i), EC 2.3.1.76
   11-cis-retinol + palmitoyl-CoA <-> CoA + 11-cis-retinyl palmitate  (intracellular)
   Genes: DGAT1 or AWAT2
   KEGG R08381

12. phosphatidylcholine:retinol O-acyltransferase (MNXR60761_i), EC 2.3.1.135
   11-cis-retinyl palmitate + 2-acylglycerophosphocholine <-> Palmitoylphosphatidylcholine + 11-cis-retinol  (intracellular)
   Genes: LRAT
   KEGG R08389

13. R08383 (MNXR4595_i), EC 1.1.1.-, 1.1.1.105, 1.1.1.300, 1.1.1.315
   H(+) + 9-cis-retinal + NADPH <-> 9-cis-retinol + NADP(+)  (intracellular)
   Genes: RDH12 or RDH11 or RDH5 or DHRS4L1
   KEGG R08383

14. retinol: NADP+ oxidoreductase (MNXR4593_i), EC 1.1.1.-, 1.1.1.105, 1.1.1.300
   H(+) + retinal + NADPH <-> all-trans-retinol + NADP(+)  (intracellular)
   Genes: RDH12 or RDH11 or RDH16 or LOC468717 or RDH10 or DHRS9 or DHRS3 or DHRS4L1 or SCYL2P1 or ADH4 or ADH6 or ADH1B or ADH7 or ADH5 or ADH1A or ADH1C
   KEGG R08379

15. Phosphatidylcholine:retinol-(cellular-retinol-binding-protein) O-acyltransferase (MNXR59663_i), EC 2.3.1.135
   retinyl ester + 2-acylglycerophosphocholine <-> a 1,2-diacyl-sn-glycero-3-phosphocholine + all-trans-retinol  (intracellular)
   Genes: LRAT
   KEGG R04514, R08387

16. all-trans-13,14-dihydroretinol:acceptor 13,14-oxidoreductas (MNXR57213_i), EC 1.3.99.23
   AH2 + all-trans-retinol <-> all-trans-13,14-dihydroretinol + an oxidized electron acceptor  (intracellular)
   Genes: RETSAT
   KEGG R07163

17. Acyl-CoA:retinol O-acyltransferase (MNXR7825_i), EC 2.3.1.76
   all-trans-retinol + acyl-CoA <-> CoA + retinyl ester  (intracellular)
   Genes: DGAT1 or AWAT2
   KEGG R02366

18. Palmitoyl-CoA:retinol O-acyltransferase (MNXR5428_i), EC 2.3.1.76
   all-trans-retinol + palmitoyl-CoA <-> CoA + all-trans-retinyl palmitate  (intracellular)
   Genes: DGAT1 or AWAT2
   KEGG R02367

19. retinyl-palmitate palmitohydrolase (MNXR6164_i), EC 3.1.1.-, 3.1.1.1, 3.1.1.13, 3.1.1.21, 3.1.1.3, 3.1.1.64
   H2O + all-trans-retinyl palmitate <-> H(+) + palmitate + all-trans-retinol  (intracellular)
   Genes: PNPLA4
   KEGG R02368

20. 9-cis-retinol:NAD+ oxidoreductase (MNXR4594_i), EC 1.1.1.-, 1.1.1.1, 1.1.1.105, 1.1.1.315
   H(+) + NADH(2-) + 9-cis-retinal <-> 9-cis-retinol + NAD(+)  (intracellular)
   Genes: RDH12 or RDH11 or RDH5
   KEGG R08382

21. retinal:NAD+ oxidoreductase (MNXR58224_i), EC 1.2.1.36
   H2O + 9-cis-retinal + NAD(+) <-> H(+) + H(+) + NADH(2-) + 9-cis-Retinoic acid  (intracellular)
   Genes: ALDH1A1 or ALDH1A2
   KEGG R08385

22. R02902 (MNXR56019_i), EC 2.4.1.17
   UDP + retinoyl glucuronide <-> retinoate + UDP-alpha-D-glucuronate(3-)  (intracellular)
   Genes: LOC100611992 or UGT2B4 or LOC461287 or LOC461289 or LOC471217 or UGT2B7 or LOC471219 or UGT2A3 or 739942 or UGT2A2 or LOC743607
   KEGG R02902